A KEGG organism pathway
Organism: Acidithiobacillus ferridurans (Prokaryotes > Bacteria > other Pseudomonadota > Acidithiobacillus)
The steps and any description are KEGG's general ones. This genome's genes are matched to them by orthology.

[Reaction sequence 1]
Step 1: UDP-glucose => UDP-glucuronate. UDP-glucose + H2O + 2 NAD+ <=> UDP-glucuronate + 2 NADH + 2 H+ (R00286, EC 1.1.1.22). Catalysed by UDPglucose 6-dehydrogenase: AFERRID_18500, AFERRID_22330.
Step 2: UDP-glucuronate <=> UDP-D-galacturonate (R01385, EC 5.1.3.6). Catalysed by UDP-glucuronate 4-epimerase: AFERRID_18400, AFERRID_29610.

[Further reactions]
L-Ribulose 5-phosphate <=> D-Xylulose 5-phosphate (R05850, EC 5.1.3.4). Catalysed by L-ribulose-5-phosphate 4-epimerase: AFERRID_06030.

Name of this pathway: Ascorbate and aldarate metabolism - Acidithiobacillus ferridurans
KEGG pathway afj00053
Class: Metabolism > Carbohydrate metabolism

[Modules complete in this genome]
UDP-GlcA/GalA biosynthesis, UDP-Glc => UDP-GlcA => UDP-GalA (M00999)
